Phospholipid biosynthesis in Marixanthomonas SCSIO 43207

Genome GCF_019904255.1 (Bacteroidota); 4 of 8 orthologous groups present.

- PlsC, 1-acyl-sn-glycerol-3-phosphate acyltransferase (COG0204; EC 2.3.1.51): INR76_RS03530 (WP_223109283.1, 247 aa), INR76_RS03695 (WP_223109314.1, 246 aa), INR76_RS10225 (WP_223107848.1, 267 aa), INR76_RS11215 (WP_223108055.1, 175 aa)
  a 1-acyl-sn-glycero-3-phosphate + an acyl-CoA = a 1,2-diacyl-sn-glycero-3-phosphate + CoA
- Cls, Phosphatidylserine/phosphatidylglycerophosphate/cardiolipin synthase (COG1502; EC 2.7.8.8): INR76_RS12750 (WP_223108335.1, 304 aa)
  a CDP-1,2-diacyl-sn-glycerol + L-serine = a 1,2-diacyl-sn-glycero-3-phospho-L-serine + CMP + H(+)
- Psd, Phosphatidylserine decarboxylase (COG0688; EC 4.1.1.65): INR76_RS00950 (WP_223108751.1, 215 aa)
  a 1,2-diacyl-sn-glycero-3-phospho-L-serine + H(+) = a 1,2-diacyl-sn-glycero-3-phosphoethanolamine + CO2
- PgpB, Membrane-associated phospholipid phosphatase (COG0671; EC 3.1.3.27): INR76_RS00465 (WP_223108649.1, 192 aa), INR76_RS01245 (WP_223108827.1, 192 aa)
  a 1,2-diacyl-sn-glycero-3-phospho-(1'-sn-glycero-3'-phosphate) + H2O = a 1,2-diacyl-sn-glycero-3-phospho-(1'-sn-glycerol) + phosphate
Not found in this genome: PlsB (COG2937), CdsA (COG0575), PgsA (COG0558), PgpA (COG1267)
